PpGpp biosynthesis in Rhodococcus koreensis

Class: Purine metabolism. Proteins placed by automatic annotation (unreviewed entries).

Sub-pathway: ppGpp from GTP
Step 1 of 2: GTP diphosphokinase (EC 2.7.6.5). Genes: SAMN04490239_1987 (A0A1H4MWW0)
  GTP + ATP = guanosine 3'-diphosphate 5'-triphosphate + AMP [RHEA:22088]
